Sult1e1
Organism: Rattus norvegicus (translated from human by orthology)
Evidence: text mining, prediction, high-throughput screens or automatic expansion of pathway diagrams; not curated as such by hand
Identifier: F7FNI2

Text-mined or predicted regulation:
- A0A0G2JSI8 induces transcription of Sult1e1 [GEREDB; PMID 10067824]
- A6HB98 induces transcription of Sult1e1 [ExTRI; PMID 21828262]
- Hnf4a induces transcription of Sult1e1 [ExTRI, JASPAR, PAZAR, DoRothEA confidence C; PMID 21764778]
- Nr1i2 (Nuclear receptor subfamily 1 group I member 2) induces transcription of Sult1e1 [ExTRI; PMID 21764778]
- Rela induces transcription of Sult1e1 [ExTRI; PMID 12757742]
- Tp63 (Tumor protein 63) induces transcription of Sult1e1 [ExTRI; PMID 12757742]
- Transcription factors without a cited paper, each regulates transcription of Sult1e1: A0A8I5ZMQ8, Foxa1, Gata2, Gata3, Tal1 [PAZAR, DoRothEA confidence D]; Ep300 [ENCODE-distal]